One subsystem of Plantibacter_sp__Leaf1_SEED_model (roschlec/phdproject), a genome-scale metabolic model of Plantibacter sp. Leaf1: 3 reactions and 3 genes.
The model file names no subsystems; reactions are grouped by the subsystem or pathway that their identifiers have in BiGG, VMH, KEGG or MetaCyc, so a group may be only a fragment of its pathway.

1. rxn07680, EC 1.1.1.211, 1.1.1.35
   NAD + 3-Hydroxy-OPC8-CoA <-> NADH + H+ + 3-Oxo-OPC8-CoA  (cytosol_0)
   Genes: fig|1735669.4.peg.1573 or fig|1735669.4.peg.3545 or fig|1735669.4.peg.176

2. rxn07688, EC 1.1.1.211, 1.1.1.35
   NAD + 3-Hydroxy-OPC4-CoA <-> NADH + H+ + 3-Oxo-OPC4-CoA  (cytosol_0)
   Genes: fig|1735669.4.peg.176 or fig|1735669.4.peg.3545 or fig|1735669.4.peg.1573

3. rxn07684, EC 1.1.1.211, 1.1.1.35
   NAD + 3-Hydroxy-OPC6-CoA <-> NADH + H+ + 3-Oxo-OPC6-CoA  (cytosol_0)
   Genes: fig|1735669.4.peg.176 or fig|1735669.4.peg.3545 or fig|1735669.4.peg.1573

Genes: fig|1735669.4.peg.1573, fig|1735669.4.peg.3545, fig|1735669.4.peg.176

Subsystem: alpha-Linolenic acid metabolism